Pentose and glucuronate interconversions - Pampinifervens diazotrophicum
KEGG pathway pdiz00040
Organism: Pampinifervens diazotrophicum (Prokaryotes > Bacteria > Aquificota > Pampinifervens)
The steps and any description are KEGG's general ones. This genome's genes are matched to them by orthology.
Only part of this genome's gene assignments is listed here.
Class: Metabolism > Carbohydrate metabolism

Reactions
  D-Glucose 1-phosphate => UDP-glucose. UTP + D-Glucose 1-phosphate <=> Diphosphate + UDP-glucose (R00289, EC 2.7.7.9). Catalysed by UTP--glucose-1-phosphate uridylyltransferase: galU (IAE16_06330).
